Pathway: Toll-like receptor signaling pathway - Baudoinia panamericana
KEGG pathway bcom04620
Organism: Baudoinia panamericana (Eukaryotes > Fungi > Ascomycetes > Dothideomycetes)
The steps and any description are KEGG's general ones. This genome's genes are matched to them by orthology.
Only part of this genome's gene assignments is listed here.
Class: Organismal Systems > Immune system

Specific families of pattern recognition receptors are responsible for detecting microbial pathogens and generating innate immune responses. Toll-like receptors (TLRs) are membrane-bound receptors identified as homologs of Toll in Drosophila. Mammalian TLRs are expressed on innate immune cells, such as macrophages and dendritic cells, and respond to the membrane components of Gram-positive or Gram-negative bacteria. Pathogen recognition by TLRs provokes rapid activation of innate immunity by inducing production of proinflammatory cytokines and upregulation of costimulatory molecules. TLR signaling pathways are separated into two groups: a MyD88-dependent pathway that leads to the production of proinflammatory cytokines with quick activation of NF-{kappa}B and MAPK, and a MyD88-independent pathway associated with the induction of IFN-beta and IFN-inducible genes, and maturation of dendritic cells with slow activation of NF-{kappa}B and MAPK.

Genes:
BAUCODRAFT_71828: hypothetical protein [K04371; EC 2.7.11.24]
BAUCODRAFT_67613: hypothetical protein [K04392]
BAUCODRAFT_69717: hypothetical protein [K04441; EC 2.7.11.24]
